Protein modification > phosphorylation > TKL protein kinase superfamily > protein kinase (LRR-IX)
Manihot esculenta, MapMan bin assignment (MapMan store resource 540)

Identifier: 18.4.1.9
Parent bin: Protein modification > phosphorylation > TKL protein kinase superfamily

Genes assigned to this bin (8):
- LOC110599963 (receptor protein kinase TMK1)
- LOC110601122 (receptor protein kinase TMK1)
- LOC110605246 (receptor protein kinase TMK1)
- LOC110620040 (receptor-like kinase TMK3)
- LOC110622640 (receptor-like kinase TMK3)
- LOC110626825 (receptor-like kinase TMK4)
- LOC110627155 (receptor-like kinase TMK4)
- manes.02g079200
